Clusters of the STRING functional association network
Organism: Manihot esculenta

MYND finger, and Ubiquitin carboxyl-terminal hydrolase: A0A2C9U1S8, A0A2C9UB85, A0A2C9UET6, A0A2C9UW75, A0A2C9W5N3
Mixed, incl. Transport and Golgi organisation 2, and Fatty acyl-AMP ligase /fatty acyl-CoA ligase: A0A2C9U0S9, A0A2C9U821, A0A2C9VSC1, A0A2C9VWM7, A0A2C9WEC9, A0A2C9WNI0
Zinc-binding, and La-type HTH domain: A0A2C9U0E1, A0A2C9VJ17, A0A2C9VXG0, A0A2C9WD76, A0A2C9WM82
Small-subunit processome, and Protein of unknown function DUF1068: MANES_S069400, MANES_S052900, A0A251IXX7, A0A251JHP7, A0A251JT19, A0A251K1X5, A0A251KD49, A0A251LK38, A0A251LTP2, A0A2C9U0M7, A0A2C9U0X3, A0A2C9U290, A0A2C9U2N0, A0A2C9U3J8, A0A2C9U8N6, A0A2C9U9I8, A0A2C9UEB0, A0A2C9UEW9, A0A2C9UJ35, A0A2C9UJF7, A0A2C9UK12, A0A2C9UKC4, A0A2C9ULN1, A0A2C9UM07, A0A2C9UN62, A0A2C9UQ39, A0A2C9UVG7, A0A2C9UWM3, A0A2C9UXJ7, A0A2C9UXQ3, A0A2C9UYR1, A0A2C9UZ29, A0A2C9UZC9, A0A2C9V7Q6, A0A2C9VAD0, A0A2C9VB52, A0A2C9VD38, A0A2C9VF16, A0A2C9VFR7, A0A2C9VM97, A0A2C9VN05, A0A2C9VP05, A0A2C9VR27, A0A2C9VSF7, A0A2C9VZK8, A0A2C9W008, A0A2C9W0A1, A0A2C9W1Q2, A0A2C9W2J6, A0A2C9W2P3, A0A2C9W3V2, A0A2C9W507, A0A2C9WDW1, A0A2C9WF56, A0A2C9WHQ3, A0A2C9WJN1, A0A2C9WKV7, A0A2C9WNK4, A0A2C9WPB9
Pentose and glucuronate interconversions: MANES_S076100, MANES_S076000, A0A251L789, A0A2C9U2F6, A0A2C9U7R3, A0A2C9UA00, A0A2C9UAM3, A0A2C9UFC2, A0A2C9UIL1, A0A2C9UIP2, A0A2C9UKG4, A0A2C9UNZ4, A0A2C9V400, A0A2C9V4N0, A0A2C9V5V3, A0A2C9V7C1, A0A2C9V8E2, A0A2C9VAU7, A0A2C9VBM5, A0A2C9VE83, A0A2C9VFH2, A0A2C9VFT3, A0A2C9VHI6, A0A2C9VHT4, A0A2C9VJ12, A0A2C9VJ38, A0A2C9VJB1, A0A2C9VJD8, A0A2C9VK14, A0A2C9VKX6, A0A2C9VLS3, A0A2C9VMH5, A0A2C9VQN2, A0A2C9VVK1, A0A2C9VVL0, A0A2C9VX12, A0A2C9VXA5, A0A2C9VXM2, A0A2C9VZ65, A0A2C9VZW5, A0A2C9W049, A0A2C9W1N0, A0A2C9W284, A0A2C9W2S4, A0A2C9WAN8, A0A2C9WE32, A0A2C9WFV6, A0A2C9WGW1, A0A2C9WH10, A0A2C9WIJ4, A0A2C9WIR4, A0A2C9WKE5, A0A2C9WKI0, A0A2C9WLN5, A0A2C9WN28, A0A2C9WN99, A0A2C9WNJ0
Pentose and glucuronate interconversions: MANES_S076000, A0A251L789, A0A2C9U2F6, A0A2C9U7R3, A0A2C9UA00, A0A2C9UAM3, A0A2C9UFC2, A0A2C9UIL1, A0A2C9UIP2, A0A2C9UKG4, A0A2C9V400, A0A2C9V4N0, A0A2C9V5V3, A0A2C9V7C1, A0A2C9V8E2, A0A2C9VAU7, A0A2C9VE83, A0A2C9VFH2, A0A2C9VFT3, A0A2C9VHI6, A0A2C9VHT4, A0A2C9VJ12, A0A2C9VJ38, A0A2C9VJB1, A0A2C9VJD8, A0A2C9VK14, A0A2C9VKX6, A0A2C9VLS3, A0A2C9VQN2, A0A2C9VVL0, A0A2C9VX12, A0A2C9VXA5, A0A2C9VXM2, A0A2C9VZ65, A0A2C9VZW5, A0A2C9W049, A0A2C9W1N0, A0A2C9W284, A0A2C9WAN8, A0A2C9WE32, A0A2C9WFV6, A0A2C9WGW1, A0A2C9WH10, A0A2C9WIJ4, A0A2C9WKE5, A0A2C9WKI0, A0A2C9WN28, A0A2C9WN99, A0A2C9WNJ0
Pentose and glucuronate interconversions: MANES_S076000, A0A251L789, A0A2C9U2F6, A0A2C9U7R3, A0A2C9UA00, A0A2C9UAM3, A0A2C9UFC2, A0A2C9UIL1, A0A2C9UIP2, A0A2C9UKG4, A0A2C9V400, A0A2C9V4N0, A0A2C9V5V3, A0A2C9V7C1, A0A2C9V8E2, A0A2C9VAU7, A0A2C9VE83, A0A2C9VFH2, A0A2C9VFT3, A0A2C9VHI6, A0A2C9VJ12, A0A2C9VJ38, A0A2C9VJB1, A0A2C9VJD8, A0A2C9VK14, A0A2C9VLS3, A0A2C9VQN2, A0A2C9VVL0, A0A2C9VX12, A0A2C9VZW5, A0A2C9W049, A0A2C9W1N0, A0A2C9W284, A0A2C9WE32, A0A2C9WFV6, A0A2C9WGW1, A0A2C9WKE5, A0A2C9WKI0, A0A2C9WN28, A0A2C9WN99, A0A2C9WNJ0
Pentose and glucuronate interconversions: MANES_S076000, A0A251L789, A0A2C9U2F6, A0A2C9UA00, A0A2C9UAM3, A0A2C9UFC2, A0A2C9UIL1, A0A2C9UIP2, A0A2C9UKG4, A0A2C9V400, A0A2C9V4N0, A0A2C9V5V3, A0A2C9V7C1, A0A2C9V8E2, A0A2C9VAU7, A0A2C9VE83, A0A2C9VFT3, A0A2C9VHI6, A0A2C9VJ38, A0A2C9VJB1, A0A2C9VK14, A0A2C9VLS3, A0A2C9VQN2, A0A2C9VVL0, A0A2C9VX12, A0A2C9W049, A0A2C9W1N0, A0A2C9W284, A0A2C9WE32, A0A2C9WFV6, A0A2C9WGW1, A0A2C9WKE5, A0A2C9WKI0, A0A2C9WN99, A0A2C9WNJ0
Pentose and glucuronate interconversions: MANES_S076000, A0A2C9U2F6, A0A2C9UA00, A0A2C9UAM3, A0A2C9UFC2, A0A2C9UIP2, A0A2C9UKG4, A0A2C9V400, A0A2C9V4N0, A0A2C9V7C1, A0A2C9V8E2, A0A2C9VAU7, A0A2C9VFT3, A0A2C9VHI6, A0A2C9VJ38, A0A2C9VJB1, A0A2C9VK14, A0A2C9VLS3, A0A2C9VQN2, A0A2C9VVL0, A0A2C9W049, A0A2C9W1N0, A0A2C9W284, A0A2C9WE32, A0A2C9WKE5, A0A2C9WKI0, A0A2C9WN99
Pentose and glucuronate interconversions: MANES_S076000, A0A2C9UA00, A0A2C9UAM3, A0A2C9UFC2, A0A2C9UKG4, A0A2C9V4N0, A0A2C9V7C1, A0A2C9V8E2, A0A2C9VAU7, A0A2C9VFT3, A0A2C9VHI6, A0A2C9VJ38, A0A2C9VK14, A0A2C9VLS3, A0A2C9VQN2, A0A2C9VVL0, A0A2C9W1N0, A0A2C9WE32, A0A2C9WKI0, A0A2C9WN99
AmbAllergen, and Pentose and glucuronate interconversions: MANES_S076000, A0A2C9UAM3, A0A2C9UFC2, A0A2C9V7C1, A0A2C9V8E2, A0A2C9VAU7, A0A2C9VHI6, A0A2C9VK14, A0A2C9VQN2, A0A2C9W1N0, A0A2C9WKI0, A0A2C9WN99
Mixed, incl. Amb_all, and Pectinesterase, Tyr active site: MANES_S076000, A0A2C9UFC2, A0A2C9V7C1, A0A2C9VAU7, A0A2C9VHI6, A0A2C9W1N0, A0A2C9WN99
AmbAllergen, and Pectinesterase, Asp active site: A0A2C9UAM3, A0A2C9V8E2, A0A2C9VK14, A0A2C9VQN2, A0A2C9WKI0
Amb_all, and Aspartyl esterase activity: A0A2C9U2F6, A0A2C9UIP2, A0A2C9V400, A0A2C9VJB1, A0A2C9W049, A0A2C9W284, A0A2C9WKE5
Small-subunit processome, and Helicase: MANES_S069400, MANES_S052900, A0A251IXX7, A0A251JHP7, A0A251JT19, A0A251K1X5, A0A251KD49, A0A251LK38, A0A251LTP2, A0A2C9U0M7, A0A2C9U0X3, A0A2C9U290, A0A2C9U2N0, A0A2C9U3J8, A0A2C9U8N6, A0A2C9U9I8, A0A2C9UEB0, A0A2C9UEW9, A0A2C9UJ35, A0A2C9UJF7, A0A2C9UK12, A0A2C9UKC4, A0A2C9UM07, A0A2C9UN62, A0A2C9UQ39, A0A2C9UWM3, A0A2C9UXJ7, A0A2C9UXQ3, A0A2C9UYR1, A0A2C9UZ29, A0A2C9UZC9, A0A2C9V7Q6, A0A2C9VAD0, A0A2C9VB52, A0A2C9VD38, A0A2C9VF16, A0A2C9VFR7, A0A2C9VM97, A0A2C9VN05, A0A2C9VR27, A0A2C9VSF7, A0A2C9VZK8, A0A2C9W008, A0A2C9W0A1, A0A2C9W1Q2, A0A2C9W2P3, A0A2C9W3V2, A0A2C9WDW1, A0A2C9WF56, A0A2C9WHQ3, A0A2C9WJN1, A0A2C9WKV7, A0A2C9WNK4, A0A2C9WPB9
Small-subunit processome, and Helicase: MANES_S069400, MANES_S052900, A0A251IXX7, A0A251JHP7, A0A251JT19, A0A251K1X5, A0A251KD49, A0A251LK38, A0A2C9U0X3, A0A2C9U290, A0A2C9U2N0, A0A2C9U3J8, A0A2C9U8N6, A0A2C9U9I8, A0A2C9UEB0, A0A2C9UEW9, A0A2C9UJ35, A0A2C9UJF7, A0A2C9UK12, A0A2C9UKC4, A0A2C9UM07, A0A2C9UN62, A0A2C9UQ39, A0A2C9UWM3, A0A2C9UXJ7, A0A2C9UXQ3, A0A2C9UYR1, A0A2C9UZ29, A0A2C9UZC9, A0A2C9V7Q6, A0A2C9VAD0, A0A2C9VB52, A0A2C9VF16, A0A2C9VM97, A0A2C9VN05, A0A2C9VR27, A0A2C9VSF7, A0A2C9VZK8, A0A2C9W008, A0A2C9W1Q2, A0A2C9W2P3, A0A2C9W3V2, A0A2C9WDW1, A0A2C9WHQ3, A0A2C9WJN1, A0A2C9WKV7, A0A2C9WNK4, A0A2C9WPB9
Small-subunit processome, and WD repeat-containing protein PCN: MANES_S069400, MANES_S052900, A0A251IXX7, A0A251JHP7, A0A251JT19, A0A251K1X5, A0A251KD49, A0A251LK38, A0A2C9U0X3, A0A2C9U290, A0A2C9U2N0, A0A2C9U8N6, A0A2C9U9I8, A0A2C9UEW9, A0A2C9UJ35, A0A2C9UJF7, A0A2C9UK12, A0A2C9UKC4, A0A2C9UM07, A0A2C9UN62, A0A2C9UQ39, A0A2C9UWM3, A0A2C9UYR1, A0A2C9UZ29, A0A2C9UZC9, A0A2C9V7Q6, A0A2C9VAD0, A0A2C9VB52, A0A2C9VF16, A0A2C9VM97, A0A2C9VN05, A0A2C9VR27, A0A2C9VSF7, A0A2C9VZK8, A0A2C9W008, A0A2C9W1Q2, A0A2C9W2P3, A0A2C9W3V2, A0A2C9WDW1, A0A2C9WHQ3, A0A2C9WJN1, A0A2C9WKV7
Small-subunit processome, and WD repeat-containing protein PCN: MANES_S069400, MANES_S052900, A0A251IXX7, A0A251JHP7, A0A251JT19, A0A251K1X5, A0A251KD49, A0A251LK38, A0A2C9U0X3, A0A2C9U290, A0A2C9U2N0, A0A2C9U8N6, A0A2C9U9I8, A0A2C9UEW9, A0A2C9UJ35, A0A2C9UJF7, A0A2C9UKC4, A0A2C9UM07, A0A2C9UQ39, A0A2C9UYR1, A0A2C9UZ29, A0A2C9UZC9, A0A2C9V7Q6, A0A2C9VAD0, A0A2C9VF16, A0A2C9VM97, A0A2C9VN05, A0A2C9VSF7, A0A2C9VZK8, A0A2C9W008, A0A2C9W1Q2, A0A2C9W2P3, A0A2C9W3V2, A0A2C9WDW1, A0A2C9WHQ3, A0A2C9WJN1, A0A2C9WKV7
Pentose and glucuronate interconversions, and Fibronectin type III-like domain: MANES_S112300, MANES_S110200, MANES_S106700, MANES_S110100, MANES_S050800, MANES_S054500, MANES_S024000, A0A2C9U1X3, A0A2C9U4T9, A0A2C9UBV4, A0A2C9UCK1, A0A2C9UF02, A0A2C9UG70, A0A2C9UGE3, A0A2C9UGH0, A0A2C9UYN8, A0A2C9UYP0, A0A2C9V075, A0A2C9V0Q4, A0A2C9V8Q7, A0A2C9V9A6, A0A2C9V9J3, A0A2C9VAN1, A0A2C9VAN7, A0A2C9VAT7, A0A2C9VBB6, A0A2C9VEJ4, A0A2C9VJB8, A0A2C9VJG3, A0A2C9VJH6, A0A2C9VJH7, A0A2C9VJS0, A0A2C9VLB4, A0A2C9VVL6, A0A2C9VXZ2, A0A2C9VZW1, A0A2C9VZZ4, A0A2C9W3N9, A0A2C9W5Q7, A0A2C9W980, A0A2C9WG90, A0A2C9WH51, A0A2C9WIC5, A0A2C9WID5
Fibronectin type III-like domain, and Parallel beta-helix repeat: MANES_S106700, MANES_S110100, MANES_S050800, MANES_S054500, MANES_S024000, A0A2C9U4T9, A0A2C9UBV4, A0A2C9UF02, A0A2C9UG70, A0A2C9UYP0, A0A2C9V075, A0A2C9V0Q4, A0A2C9V9A6, A0A2C9V9J3, A0A2C9VAN1, A0A2C9VAN7, A0A2C9VAT7, A0A2C9VBB6, A0A2C9VJG3, A0A2C9VJH6, A0A2C9VJH7, A0A2C9VJS0, A0A2C9VLB4, A0A2C9VVL6, A0A2C9VXZ2, A0A2C9VZW1, A0A2C9VZZ4, A0A2C9W3N9, A0A2C9W980, A0A2C9WG90, A0A2C9WH51, A0A2C9WID5
Fibronectin type III-like domain, and Glycoside hydrolase, family 28: MANES_S110100, MANES_S050800, MANES_S054500, MANES_S024000, A0A2C9U4T9, A0A2C9UBV4, A0A2C9UG70, A0A2C9UYP0, A0A2C9V075, A0A2C9V0Q4, A0A2C9V9A6, A0A2C9VAN1, A0A2C9VAN7, A0A2C9VAT7, A0A2C9VBB6, A0A2C9VJG3, A0A2C9VJH7, A0A2C9VJS0, A0A2C9VLB4, A0A2C9VZW1, A0A2C9VZZ4, A0A2C9W3N9, A0A2C9WH51, A0A2C9WID5
Fibronectin type III-like domain, and Parallel beta-helix repeat: MANES_S050800, MANES_S054500, A0A2C9U4T9, A0A2C9V075, A0A2C9VAN1, A0A2C9VAN7, A0A2C9VBB6, A0A2C9VJG3, A0A2C9VJH7, A0A2C9VJS0, A0A2C9VLB4, A0A2C9VZZ4, A0A2C9W3N9, A0A2C9WH51
Arabinan metabolic process, and Parallel beta-helix repeat: MANES_S050800, MANES_S054500, A0A2C9U4T9, A0A2C9V075, A0A2C9VJG3, A0A2C9VZZ4
Small-subunit processome, and WD repeat-containing protein PCN: MANES_S069400, MANES_S052900, A0A251IXX7, A0A251JHP7, A0A251JT19, A0A251K1X5, A0A251LK38, A0A2C9U0X3, A0A2C9U290, A0A2C9U2N0, A0A2C9U8N6, A0A2C9U9I8, A0A2C9UEW9, A0A2C9UJF7, A0A2C9UKC4, A0A2C9UQ39, A0A2C9UYR1, A0A2C9UZ29, A0A2C9UZC9, A0A2C9V7Q6, A0A2C9VAD0, A0A2C9VF16, A0A2C9VM97, A0A2C9VZK8, A0A2C9W008, A0A2C9W1Q2, A0A2C9W2P3, A0A2C9W3V2, A0A2C9WDW1, A0A2C9WHQ3, A0A2C9WJN1, A0A2C9WKV7
Small-subunit processome: MANES_S069400, MANES_S052900, A0A251IXX7, A0A251JT19, A0A251K1X5, A0A251LK38, A0A2C9U0X3, A0A2C9U290, A0A2C9U2N0, A0A2C9U9I8, A0A2C9UEW9, A0A2C9UJF7, A0A2C9UKC4, A0A2C9UQ39, A0A2C9UZC9, A0A2C9V7Q6, A0A2C9VAD0, A0A2C9VF16, A0A2C9VM97, A0A2C9W008, A0A2C9W1Q2, A0A2C9W2P3, A0A2C9WDW1, A0A2C9WKV7
Fibronectin type III-like domain, and Glycoside hydrolase, family 28: MANES_S024000, A0A2C9UBV4, A0A2C9UYP0, A0A2C9VAT7, A0A2C9VZW1, A0A2C9WID5
90S preribosome, and Regulation of transcription by RNA polymerase I: A0A251IXX7, A0A251K1X5, A0A251LK38, A0A2C9U290, A0A2C9U2N0, A0A2C9U9I8, A0A2C9UEW9, A0A2C9UJF7, A0A2C9UKC4, A0A2C9V7Q6, A0A2C9VAD0, A0A2C9VM97, A0A2C9W008, A0A2C9W2P3, A0A2C9WDW1
Mixed, incl. Glycosyl transferase family 1, and GHMP kinase N-terminal domain: MANES_S112300, A0A2C9U1X3, A0A2C9UCK1, A0A2C9UGE3, A0A2C9UGH0, A0A2C9UYN8, A0A2C9V8Q7, A0A2C9VEJ4, A0A2C9VJB8, A0A2C9W5Q7, A0A2C9WIC5
Glycosyl transferase family 1, and Mevalonate kinase activity: A0A2C9U1X3, A0A2C9UCK1, A0A2C9UGE3, A0A2C9V8Q7, A0A2C9W5Q7
Mixed, incl. NUC153 domain, and tRNA export from nucleus: A0A251IXX7, A0A2C9U9I8, A0A2C9UEW9, A0A2C9UJF7, A0A2C9WDW1
Cellulose synthase, and Glycosyl hydrolases family 35: A0A2C9TZW5, A0A2C9UPK2, A0A2C9UPP9, A0A2C9UWK6, A0A2C9W8K3
Polygalacturonase activity: MANES_S057900, MANES_S055200, MANES_S058100, MANES_S055100, MANES_S055400, MANES_S055300, MANES_S055000, MANES_S016100, MANES_S008500, MANES_S016000, A0A251LDI6, A0A2C9U3I8, A0A2C9U3V3, A0A2C9U3Z2, A0A2C9U4J6, A0A2C9U4T5, A0A2C9UAE9, A0A2C9UCS6, A0A2C9UEB1, A0A2C9UHZ9, A0A2C9UI09, A0A2C9UI20, A0A2C9UJ65, A0A2C9UPF0, A0A2C9UPG6, A0A2C9UST4, A0A2C9UYD3, A0A2C9UYP5, A0A2C9V8Z2, A0A2C9V936, A0A2C9V941, A0A2C9V973, A0A2C9V992, A0A2C9V9A4, A0A2C9V9D0, A0A2C9V9G1, A0A2C9VFQ9, A0A2C9VJE9, A0A2C9VJF9, A0A2C9VJI2, A0A2C9VJL4, A0A2C9VKX8, A0A2C9VL17, A0A2C9VL26, A0A2C9VLY0, A0A2C9VP60, A0A2C9VSA1, A0A2C9VSY3, A0A2C9VTE0, A0A2C9VUP8, A0A2C9W209, A0A2C9W5X8, A0A2C9W9Y1, A0A2C9WB38, A0A2C9WBM6, A0A2C9WJL0, A0A2C9WNE2, A0A2C9WR10
Polygalacturonase activity: MANES_S057900, MANES_S058100, MANES_S055100, MANES_S055300, MANES_S055000, MANES_S016100, MANES_S008500, MANES_S016000, A0A251LDI6, A0A2C9U3I8, A0A2C9U3V3, A0A2C9U3Z2, A0A2C9U4J6, A0A2C9U4T5, A0A2C9UAE9, A0A2C9UCS6, A0A2C9UEB1, A0A2C9UHZ9, A0A2C9UI09, A0A2C9UI20, A0A2C9UJ65, A0A2C9UPF0, A0A2C9UST4, A0A2C9UYD3, A0A2C9UYP5, A0A2C9V8Z2, A0A2C9V936, A0A2C9V941, A0A2C9V973, A0A2C9V992, A0A2C9V9A4, A0A2C9V9D0, A0A2C9V9G1, A0A2C9VFQ9, A0A2C9VJE9, A0A2C9VJF9, A0A2C9VJI2, A0A2C9VJL4, A0A2C9VKX8, A0A2C9VL17, A0A2C9VL26, A0A2C9VLY0, A0A2C9VSA1, A0A2C9VSY3, A0A2C9VTE0, A0A2C9W209, A0A2C9W5X8, A0A2C9W9Y1, A0A2C9WB38, A0A2C9WBM6, A0A2C9WJL0, A0A2C9WNE2, A0A2C9WR10
Polygalacturonase activity: MANES_S057900, MANES_S055100, MANES_S055300, MANES_S055000, MANES_S008500, MANES_S016000, A0A2C9U3V3, A0A2C9U3Z2, A0A2C9U4T5, A0A2C9UAE9, A0A2C9UHZ9, A0A2C9UI09, A0A2C9UI20, A0A2C9UJ65, A0A2C9UPF0, A0A2C9UST4, A0A2C9UYD3, A0A2C9UYP5, A0A2C9V936, A0A2C9V941, A0A2C9V973, A0A2C9V992, A0A2C9V9A4, A0A2C9V9D0, A0A2C9V9G1, A0A2C9VFQ9, A0A2C9VJE9, A0A2C9VJF9, A0A2C9VJI2, A0A2C9VJL4, A0A2C9VKX8, A0A2C9VL17, A0A2C9VLY0, A0A2C9VSA1, A0A2C9VSY3, A0A2C9W5X8, A0A2C9W9Y1, A0A2C9WB38, A0A2C9WBM6, A0A2C9WJL0, A0A2C9WNE2
Polygalacturonase activity: MANES_S057900, MANES_S055100, MANES_S055300, MANES_S008500, MANES_S016000, A0A2C9U3Z2, A0A2C9U4T5, A0A2C9UAE9, A0A2C9UHZ9, A0A2C9UI09, A0A2C9UI20, A0A2C9UJ65, A0A2C9UPF0, A0A2C9UST4, A0A2C9UYP5, A0A2C9V936, A0A2C9V941, A0A2C9V973, A0A2C9V992, A0A2C9V9A4, A0A2C9V9D0, A0A2C9V9G1, A0A2C9VFQ9, A0A2C9VJF9, A0A2C9VJI2, A0A2C9VJL4, A0A2C9VKX8, A0A2C9VL17, A0A2C9VSY3, A0A2C9W5X8, A0A2C9W9Y1, A0A2C9WBM6, A0A2C9WJL0, A0A2C9WNE2
Polygalacturonase activity: MANES_S055100, MANES_S055300, MANES_S008500, MANES_S016000, A0A2C9U3Z2, A0A2C9U4T5, A0A2C9UHZ9, A0A2C9UI09, A0A2C9UI20, A0A2C9UJ65, A0A2C9UPF0, A0A2C9UST4, A0A2C9UYP5, A0A2C9V936, A0A2C9V941, A0A2C9V992, A0A2C9V9A4, A0A2C9V9D0, A0A2C9V9G1, A0A2C9VFQ9, A0A2C9VJI2, A0A2C9VJL4, A0A2C9VKX8, A0A2C9VL17, A0A2C9VSY3, A0A2C9W9Y1, A0A2C9WBM6, A0A2C9WJL0, A0A2C9WNE2
Polygalacturonase activity: MANES_S055100, MANES_S055300, MANES_S008500, MANES_S016000, A0A2C9U3Z2, A0A2C9U4T5, A0A2C9UI09, A0A2C9UI20, A0A2C9UJ65, A0A2C9UST4, A0A2C9UYP5, A0A2C9V992, A0A2C9V9A4, A0A2C9V9D0, A0A2C9V9G1, A0A2C9VFQ9, A0A2C9VJI2, A0A2C9VKX8, A0A2C9VL17, A0A2C9VSY3, A0A2C9W9Y1, A0A2C9WBM6, A0A2C9WJL0
Polygalacturonase activity: MANES_S055100, MANES_S008500, A0A2C9U3Z2, A0A2C9U4T5, A0A2C9UI09, A0A2C9UST4, A0A2C9UYP5, A0A2C9VFQ9, A0A2C9VJI2, A0A2C9VKX8, A0A2C9VL17, A0A2C9VSY3
Pectate lyase superfamily protein, and Polygalacturonase activity: MANES_S055100, A0A2C9UST4, A0A2C9UYP5, A0A2C9VFQ9, A0A2C9VL17, A0A2C9VSY3
Polygalacturonase activity: MANES_S055300, MANES_S016000, A0A2C9UI20, A0A2C9UJ65, A0A2C9V992, A0A2C9V9A4, A0A2C9V9D0, A0A2C9V9G1, A0A2C9W9Y1, A0A2C9WBM6, A0A2C9WJL0
